Pathway: Acarbose and validamycin biosynthesis - Enterobacter ludwigii EcWSU1
KEGG pathway eec00525
Organism: Enterobacter ludwigii EcWSU1 (Prokaryotes > Bacteria > Enterobacteria > Enterobacter)
Genes are placed on KEGG's reference pathway by orthology. The organism may not use every step.
Class: Metabolism > Biosynthesis of other secondary metabolites

[Reactions]
* D-Glucose 1-phosphate => dTDP-glucose. dTTP + D-Glucose 1-phosphate <=> Diphosphate + dTDP-glucose (R02328, EC 2.7.7.24). Catalysed by glucose-1-phosphate thymidylyltransferase: rmlA1 (EcWSU1_02962).
* dTDP-glucose => dTDP-4-oxo-6-deoxy-D-glucose. dTDP-glucose <=> dTDP-4-oxo-6-deoxy-D-glucose + H2O (R06513, EC 4.2.1.46). Catalysed by dTDP-glucose 4,6-dehydratase: rfbB (EcWSU1_02964).
